N(7)-methylguanine-tRNA biosynthesis in Cutibacterium avidum ATCC 25577

Class: tRNA modification. Proteins placed by automatic annotation (unreviewed entries).

Member: tRNA (guanine(46)-N(7))-methyltransferase (EC 2.1.1.33). Genes: trmB (HMPREF9153_0412, G4CV55)
  guanosine(46) in tRNA + S-adenosyl-L-methionine = N(7)-methylguanosine(46) in tRNA + S-adenosyl-L-homocysteine [RHEA:42708]
